One subsystem of Hypericibacter-adhaerens (paromita98/RECONSTRUCTION-OF-GENOME-SCALE-METABOLIC-MODEL), a genome-scale metabolic model of Hypericibacter adhaerens: 3 reactions and 2 genes.

- NH3 + ATP + L-Glutamate → Phosphate + H+ + ADP + L-Glutamine in the cytosol. L-Glutamate:ammonia ligase (ADP-forming) (EC 6.3.1.2), encoded by NZ_CP042582_1_1988058_1989338 or NZ_CP042582_1_2635622_2637013.
- NH3 + ATP + Undecaprenyl-diphospho-N-acetylmuramoyl-(N-acetylglucosamine)-L-alanyl-D-glutamyl-L-lysyl-D-alanyl-D-alanine → Phosphate + H+ + ADP + Undecaprenyl-diphospho-N-acetylmuramoyl-(N-acetylglucosamine)-L-alanyl-D-glutaminyl-L-lysyl-D-alanyl-D-alanine in the cytosol. glutamine synthetase, putative (EC 6.3.1.2), encoded by NZ_CP042582_1_1988058_1989338 or NZ_CP042582_1_2635622_2637013.
- NH3 + ATP + Undecaprenyl-diphospho-N-acetylmuramoyl--N-acetylglucosamine-L-ala-D-glu-meso-2-6-diaminopimeloyl-D-ala-D-ala → Phosphate + H+ + ADP + Undecaprenyl-diphospho-N-acetylmuramoyl-(N-acetylglucosamine)-L-alanyl-D-glutaminyl-meso-2,6-diaminopimeloyl-D-alanyl-D-alanine in the cytosol. glutamine synthetase, putative (EC 6.3.1.2), encoded by NZ_CP042582_1_1988058_1989338 or NZ_CP042582_1_2635622_2637013.

Genes: NZ_CP042582_1_1988058_1989338, NZ_CP042582_1_2635622_2637013

Subsystem: L-glutamine biosynthesis I